EMBL GEMs Bacillus clarkii DSM 8720: Tyrosine, Tryptophan, and Phenylalanine Metabolism
Organism: Bacillus clarkii DSM 8720
21 reactions and 23 genes.
The model file names no subsystems; reactions are grouped by the subsystem or pathway that their identifiers have in BiGG, VMH, KEGG or MetaCyc, so a group may be only a fragment of its pathway.

reaction | equation | compartment | EC | gene rule | PMID
3-deoxy-D-arabino-heptulosonate 7-phosphate synthetase | D-Erythrose 4-phosphate + H2O + Phosphoenolpyruvate -> 2-Dehydro-3-deoxy-D-arabino-heptonate 7-phosphate + Phosphate | cytosol | 2.5.1.54 | WP_078595007.1 | -
3-dehydroquinate synthase | 2-Dehydro-3-deoxy-D-arabino-heptonate 7-phosphate -> 3-Dehydroquinate + Phosphate | cytosol | 4.2.3.4 | WP_078596917.1 | -
3-dehydroquinate dehydratase, irreversible | 3-Dehydroquinate -> 3-Dehydroshikimate + H2O | cytosol | 4.2.1.10 | WP_078594726.1 | -
Shikimate dehydrogenase | 3-Dehydroshikimate + H+ + NADPH <-> NADP+ + Shikimate | cytosol | 1.1.1.282 | WP_078597252.1 | -
Shikimate kinase | ATP + Shikimate -> ADP + H+ + Shikimate 5-phosphate | cytosol | 2.7.1.71 | WP_078594724.1 | -
3-phosphoshikimate 1-carboxyvinyltransferase | Phosphoenolpyruvate + Shikimate 5-phosphate <-> 5-O-(1-Carboxyvinyl)-3-phosphoshikimate + Phosphate | cytosol | 2.5.1.19 | WP_078596909.1 | -
Chorismate synthase | 5-O-(1-Carboxyvinyl)-3-phosphoshikimate -> Chorismate + Phosphate | cytosol | 4.2.3.5 | WP_078596918.1 | -
Anthranilate synthase | Chorismate + L-Glutamine -> Anthranilate + L-Glutamate + H+ + Pyruvate | cytosol | 4.1.3.27 | WP_078597628.1 or (WP_078593231.1 and WP_078596915.1) | -
Anthranilate phosphoribosyltransferase | Anthranilate + 5-Phospho-alpha-D-ribose 1-diphosphate -> Diphosphate + N-(5-Phospho-D-ribosyl)anthranilate | cytosol | 2.4.2.18 | WP_078596914.1 | -
Phosphoribosylanthranilate isomerase (irreversible) | N-(5-Phospho-D-ribosyl)anthranilate -> 1-(2-Carboxyphenylamino)-1-deoxy-D-ribulose 5-phosphate | cytosol | 5.3.1.24 | - | -
Indole-3-glycerol-phosphate synthase | 1-(2-Carboxyphenylamino)-1-deoxy-D-ribulose 5-phosphate + H+ -> C'-(3-Indolyl)-glycerol 3-phosphate + CO2 + H2O | cytosol | 4.1.1.48 | WP_078596913.1 | -
Tryptophan synthase (indoleglycerol phosphate) | C'-(3-Indolyl)-glycerol 3-phosphate + L-Serine -> Glyceraldehyde 3-phosphate + H2O + L-Tryptophan | cytosol | 4.2.1.20 | WP_078596912.1 and WP_078598204.1 | -
Tryptophan synthase (indoleglycerol phosphate) | C'-(3-Indolyl)-glycerol 3-phosphate -> Glyceraldehyde 3-phosphate + Indole | cytosol | 4.2.1.20 | - | -
Tryptophan synthase (indole) | Indole + L-Serine -> H2O + L-Tryptophan | cytosol | 4.2.1.20 | WP_078596912.1 | -
Phenylalanine transaminase | 2-Oxoglutarate + L-Phenylalanine <-> L-Glutamate + Phenylpyruvate | cytosol | 2.6.1.9 | WP_078594408.1 or WP_078595370.1 or WP_078595715.1 or WP_078596069.1 or WP_078596911.1 | -
Tyrosine transaminase | 2-Oxoglutarate + L-Tyrosine <-> 3-(4-Hydroxyphenyl)pyruvate + L-Glutamate | cytosol | 2.6.1.1, 2.6.1.5, 2.6.1.57 | WP_078594408.1 or WP_078595370.1 or WP_078595715.1 or WP_078596069.1 or WP_078596911.1 | -
Indolepyruvate ferredoxin oxidoreductase (hydroxyphenylpyvurate) | 3-(4-Hydroxyphenyl)pyruvate + CoA + Ferredoxin (oxidized form 4:2) <-> CO2 + H+ + 4 Hydroxyphenylacetyl CoA C29H42N7O18P3S + Ferredoxin (reduced form 4:2) | cytosol | - | - | -
Indolepyruvate ferredoxin oxidoreductase | CoA + Indolepyruvate + Ferredoxin (oxidized form 4:2) <-> CO2 + H+ + Ferredoxin (reduced form 4:2) + S-2-(indol-3-yl)acetyl-CoA | cytosol | - | - | -
Chorismate mutase | Chorismate -> Prephenate | cytosol | 5.4.99.5 | WP_078595007.1 or WP_078596916.1 or WP_078597325.1 | -
Prephenate dehydrogenase | NAD+ + Prephenate -> 3-(4-Hydroxyphenyl)pyruvate + CO2 + NADH | cytosol | 1.3.1.12 | WP_078596910.1 | -
Prephenate dehydratase | H+ + Prephenate -> CO2 + H2O + Phenylpyruvate | cytosol | 4.2.1.91 | WP_078597324.1 | -